Drug metabolism in Ralstonia sp 5 7 47FAA
Subsystem of AGORA2 Ralstonia sp 5 7 47FAA, a genome-scale metabolic model of Ralstonia sp 5 7 47FAA, version 2.01. It holds 12 reactions and 2 genes.

1. Glycerone Phosphate Phosphohydrolase (Fostamatinib), periplasmatic
   O2 [periplasm] + R788 (Fostamatinib) [periplasm] => CO2 [periplasm] + H+ [cytosol] + phosphate [cytosol] + R406 [periplasm]

2. Balsalazide Microbiota azo-reduction (NAD)
   Balsalazide + 2 H+ + 2 NADH <=> 5-Aminosalicylic Acid (Mesalamine) + 4-Aminobenzoyl-Beta-Alanine + 2 NAD+  (cytosol)
   Genes: 658664.3.575_5.peg

3. Olsalazine Microbiota azo-reduction (NAD)
   2 H+ + 2 NADH + Olsalazine <=> 2 5-Aminosalicylic Acid (Mesalamine) + 2 NAD+  (cytosol)
   Genes: 658664.3.575_5.peg

4. Sulfasalazine Microbiota azo-reduction (NAD)
   3 H+ + 2 NADH + Sulfasalazine <=> 5-Aminosalicylic Acid (Mesalamine) + 2 NAD+ + Sulfapyridine  (cytosol)
   Genes: 658664.3.575_5.peg

5. Chloramphenicol Microbiota nitroreduction
   Chloramphenicol + H+ + NADPH <=> H2O + NADP+ + Nitrosochloramphenicol  (cytosol)
   Genes: 658664.3.4068.peg

6. Cytochrome Cbb3 oxidase (Ubiquinol), periplasmatic
   4 H+ [cytosol] + 0.5 O2 [cytosol] + Ubiquinol-8 [cytosol] => H2O [cytosol] + 4 H+ [periplasm] + Ubiquinone-8 [cytosol]

7. Clonazepam Microbiota nitroreduction
   Clonazepam + 3 H+ + 3 NADPH <=> 7-Aminoclonazepam + 2 H2O + 3 NADP+  (cytosol)
   Genes: 658664.3.4068.peg

8. H+/K+ Gastric/Non-Gastric P-ATPase And ABC ATPase, periplasmatic, EC 3.6.3.10, 3.6.3.12
   ATP [cytosol] + H2O [cytosol] + potassium [periplasm] => ADP [cytosol] + H+ [periplasm] + potassium [cytosol] + phosphate [cytosol]

9. Neoprontosil Microbiota azo-reduction (NAD)
   5 H+ + 5 NADH + Neoprontosil + 2 Ammonium <=> 4 H2O + 5 NAD+ + 3 Sulfanilamide  (cytosol)
   Genes: 658664.3.575_5.peg

10. Prontosil Microbiota azo-reduction (NAD)
   2 H+ + 2 NADH + Prontosil <=> 2 NAD+ + Sulfanilamide + 1,2,4-Triaminobenzene  (cytosol)
   Genes: 658664.3.575_5.peg

11. Nitrazepam Microbiota nitroreduction
   3 H+ + 3 NADPH + Nitrazepam, Benzalin, Neozepam <=> 7-Amino Nitrozepam + 2 H2O + 3 NADP+  (cytosol)
   Genes: 658664.3.4068.peg

12. NAD(P) transhydrogenase, periplasmatic, EC 1.6.1.1
   2 H+ [periplasm] + NADH [cytosol] + NADP+ [cytosol] => 2 H+ [cytosol] + NAD+ [cytosol] + NADPH [cytosol]